Organism: Meiothermus ruber DSM 1279. Proteins placed by automatic annotation (unreviewed entries).

Sub-pathway: 1-deoxy-D-xylulose 5-phosphate from D-glyceraldehyde 3-phosphate and pyruvate
Step 1 of 1: 1-deoxy-D-xylulose-5-phosphate synthase (EC 2.2.1.7). Genes: dxs (Mrub_0017, A0A806DDA3)
  D-glyceraldehyde 3-phosphate + pyruvate + H(+) = 1-deoxy-D-xylulose 5-phosphate + CO2 [RHEA:12605]

Pathway: 1-deoxy-D-xylulose 5-phosphate biosynthesis (metabolic intermediate biosynthesis) in Meiothermus ruber DSM 1279.
